L-proline degradation into L-glutamate in Yoonia vestfoldensis

Class: Amino-acid degradation. Proteins placed by automatic annotation (unreviewed entries).

Sub-pathway: L-glutamate from L-proline
Step 2 of 2: L-glutamate gamma-semialdehyde dehydrogenase (EC 1.2.1.88); proline dehydrogenase (EC 1.5.5.2). Genes: putA (LOKVESSMR4R_02637, A0A1Y0EF71)
  L-glutamate 5-semialdehyde + NAD(+) + H2O = L-glutamate + NADH + 2 H(+) [RHEA:30235]
  L-proline + a quinone = (S)-1-pyrroline-5-carboxylate + a quinol + H(+) [RHEA:23784]
